# Benzoate degradation - Roseinatronobacter sp. S2
KEGG pathway pbae00362
Organism: Roseinatronobacter sp. S2 (Prokaryotes > Bacteria > Alphaproteobacteria > Roseinatronobacter)
Derived from the reference map by orthology, which does not show that the pathway is active here.
Class: Metabolism > Xenobiotics biodegradation and metabolism

Reactions
* 2-Oxo-2,3-dihydrofuran-5-acetate => 3-Oxoadipate. 2-Oxo-2,3-dihydrofuran-5-acetate + H2O <=> 3-Oxoadipate (R02991, EC 3.1.1.24). Catalysed by 3-oxoadipate enol-lactonase: pcaD (P8S53_04130), P8S53_10920.
* Cyclohexane-1-carboxylate => trans-4-Hydroxycyclohexanecarboxylate. Cyclohexane-1-carboxylate + 2 Reduced ferredoxin + Oxygen + 2 H+ <=> trans-4-Hydroxycyclohexanecarboxylate + 2 Oxidized ferredoxin + H2O (R13327, EC 1.14.15.40). Catalysed by 3-phenylpropionate/trans-cinnamate dioxygenase ferredoxin reductase component: P8S53_02485; ferredoxin, 2Fe-2S: P8S53_12755.
* Catechol => 2-Hydroxymuconate semialdehyde. Catechol + Oxygen <=> 2-Hydroxymuconate semialdehyde (R00816, EC 1.13.11.2). Catalysed by catechol 2,3-dioxygenase: P8S53_01795.
* 3-Oxoadipate => Succinyl-CoA. 3-Oxoadipate + Acetyl-CoA <=> Acetoacetate + Succinyl-CoA (R13360, EC 2.3.1.318). Catalysed by 3-oxoadipate:acetyl-CoA acetyltransferase: P8S53_04150.
* 3,4-Dihydroxybenzoate => 3-Carboxy-cis,cis-muconate. 3,4-Dihydroxybenzoate + Oxygen <=> 3-Carboxy-cis,cis-muconate (R01631, EC 1.13.11.3). Catalysed by protocatechuate 3,4-dioxygenase, alpha subunit: pcaG (P8S53_04145); protocatechuate 3,4-dioxygenase, beta subunit: pcaH (P8S53_04140).
* 3-Carboxy-cis,cis-muconate => 2-Carboxy-2,5-dihydro-5-oxofuran-2-acetate. 2-Carboxy-2,5-dihydro-5-oxofuran-2-acetate <=> 3-Carboxy-cis,cis-muconate (R03307, EC 5.5.1.2). Catalysed by 3-carboxy-cis,cis-muconate cycloisomerase: P8S53_04155, P8S53_04465.
* 2-Carboxy-2,5-dihydro-5-oxofuran-2-acetate <=> 2-Oxo-2,3-dihydrofuran-5-acetate. 2-Carboxy-2,5-dihydro-5-oxofuran-2-acetate <=> 2-Oxo-2,3-dihydrofuran-5-acetate + CO2 (R03470, EC 4.1.1.44). Catalysed by 4-carboxymuconolactone decarboxylase: pcaC (P8S53_04135).
* 3,4-Dihydroxybenzoate => 4-Carboxy-2-hydroxymuconate semialdehyde. 3,4-Dihydroxybenzoate + Oxygen <=> 4-Carboxy-2-hydroxymuconate semialdehyde (R01632, EC 1.13.11.8). Catalysed by protocatechuate 4,5-dioxygenase, alpha chain: P8S53_03170; protocatechuate 4,5-dioxygenase, beta chain: P8S53_03165.
* Parapyruvate => Pyruvate. Parapyruvate <=> 2 Pyruvate (R00008, EC 4.1.3.17). Catalysed by 4-hydroxy-4-methyl-2-oxoglutarate aldolase: P8S53_04785.
* 4-Hydroxybenzoate <=> 3,4-Dihydroxybenzoate. 4-Hydroxybenzoate + Oxygen + NADPH + H+ <=> 3,4-Dihydroxybenzoate + NADP+ + H2O (R01298, EC 1.14.13.2). Catalysed by p-hydroxybenzoate 3-monooxygenase: pobA (P8S53_04165).
* 3-Hydroxypimeloyl-CoA => 3-Oxopimeloyl-CoA. 3-Hydroxypimeloyl-CoA + NAD+ <=> 3-Oxopimeloyl-CoA + NADH + H+ (R05305, EC 1.1.1.35). Catalysed by 3-hydroxyacyl-CoA dehydrogenase / enoyl-CoA hydratase / 3-hydroxybutyryl-CoA epimerase: P8S53_07460, P8S53_18385; 3-hydroxyacyl-CoA dehydrogenase: P8S53_18180.
* Glutaryl-CoA => Crotonoyl-CoA. Glutaryl-CoA + Electron-transferring flavoprotein <=> Crotonoyl-CoA + Reduced electron-transferring flavoprotein + CO2 (R02488, EC 1.3.8.6). Catalysed by glutaryl-CoA dehydrogenase: P8S53_06110.
* Crotonoyl-CoA => (S)-3-Hydroxybutanoyl-CoA. (S)-3-Hydroxybutanoyl-CoA <=> Crotonoyl-CoA + H2O (R03026, EC 4.2.1.17). Catalysed by 3-hydroxyacyl-CoA dehydrogenase / enoyl-CoA hydratase / 3-hydroxybutyryl-CoA epimerase: P8S53_07460, P8S53_18385.
* (S)-3-Hydroxybutanoyl-CoA => Acetoacetyl-CoA. (S)-3-Hydroxybutanoyl-CoA + NADP+ <=> Acetoacetyl-CoA + NADPH + H+ (R01976, EC 1.1.1.157). Catalysed by 3-hydroxybutyryl-CoA dehydrogenase: P8S53_06000.
* Acetoacetyl-CoA => Acetyl-CoA. 2 Acetyl-CoA <=> CoA + Acetoacetyl-CoA (R00238, EC 2.3.1.9). Catalysed by acetyl-CoA C-acetyltransferase: P8S53_01630, P8S53_01650, P8S53_07455, bktB (P8S53_08985), P8S53_17635, P8S53_18380.
* (1E)-4-Oxobut-1-ene-1,2,4-tricarboxylate => 4-Carboxy-4-hydroxy-2-oxoadipate. 4-Carboxy-4-hydroxy-2-oxoadipate <=> (1E)-4-Oxobut-1-ene-1,2,4-tricarboxylate + H2O (R04478, EC 4.2.1.83). Catalysed by 4-oxalomesaconate hydratase: P8S53_04795.
* 4-Carboxy-4-hydroxy-2-oxoadipate <=> Oxaloacetate + Pyruvate (R00350, EC 4.1.3.17). Catalysed by 4-hydroxy-4-methyl-2-oxoglutarate aldolase: P8S53_04785.
* (1E)-4-Oxobut-1-ene-1,2,4-tricarboxylate <=> (1E,3E)-4-Hydroxybuta-1,3-diene-1,2,4-tricarboxylate (R07839, EC 5.3.2.8). Catalysed by 4-oxalomesaconate tautomerase: P8S53_04780.
* 3-Sulfocatechol => 2-Hydroxymuconate. 3-Sulfocatechol + Oxygen + H2O <=> 2-Hydroxymuconate + Sulfite (R07795, EC 1.13.11.2). Catalysed by catechol 2,3-dioxygenase: P8S53_01795.
